A KEGG organism pathway
Organism: Euzebyella marina (Prokaryotes > Bacteria > Bacteroidota > Euzebyella)
Projected from a reference pathway through KEGG orthologs, so not all of it need apply to this organism.

## Genes
* D1013_18525: glycoside hydrolase family 20 [K12373; EC 3.2.1.52]
* D1013_15640: beta-N-acetylhexosaminidase [K12373; EC 3.2.1.52]
* D1013_18540: N-acetyl-beta-hexosaminidase [K14459; EC 3.2.1.52]
* D1013_02880: alpha-L-fucosidase [K01206; EC 3.2.1.51]
* D1013_02885: alpha-L-fucosidase [K01206; EC 3.2.1.51]
* D1013_02890: alpha-L-fucosidase [K01206; EC 3.2.1.51]
* D1013_03755: glycosylasparaginase [K01444; EC 3.5.1.26]

Name of this pathway: Other glycan degradation - Euzebyella marina
KEGG pathway emar00511
Class: Metabolism > Glycan biosynthesis and metabolism
